Organism: Staphylococcus massiliensis S46. Proteins placed by automatic annotation (unreviewed entries).

Sub-pathway: L-serine from 3-phospho-D-glycerate
Step 1 of 3: phosphoglycerate dehydrogenase (EC 1.1.1.95); 2-oxoglutarate reductase (EC 1.1.1.399). Genes: C273_01270 (K9B5X1)
  (2R)-3-phosphoglycerate + NAD(+) = 3-phosphooxypyruvate + NADH + H(+) [RHEA:12641]
  (R)-2-hydroxyglutarate + NAD(+) = 2-oxoglutarate + NADH + H(+) [RHEA:49612]

Pathway: L-serine biosynthesis (amino-acid biosynthesis) in Staphylococcus massiliensis S46.
